# Steroid degradation - Clavibacter michiganensis subsp. michiganensis
KEGG pathway cmi00984
Organism: Clavibacter michiganensis subsp. michiganensis (Prokaryotes > Bacteria > Actinomycetota > Clavibacter)
The steps and any description are KEGG's general ones. This genome's genes are matched to them by orthology.
Class: Metabolism > Xenobiotics biodegradation and metabolism

Reactions:
3-[(3aS,4S,5R,7aS)-5-Hydroxy-7a-methyl-1-oxooctahydro-1H-inden-4-yl]-3-oxopropanoyl-CoA => Acetyl-CoA + (3aS,4S,5R,7aS)-5-Hydroxy-7a-methyl-1-oxooctahydro-1H-indene-4-carboxyl-CoA. 3-[(3aS,4S,5R,7aS)-5-Hydroxy-7a-methyl-1-oxooctahydro-1H-inden-4-yl]-3-oxopropanoyl-CoA + CoA <=> (3aS,4S,5R,7aS)-5-Hydroxy-7a-methyl-1-oxooctahydro-1H-indene-4-carboxyl-CoA + Acetyl-CoA (R13479, EC 2.3.1.16). Catalysed by acetyl-CoA acyltransferase: fadA (CMM_1662).
9-Carboxy-6-methyl-3,7-dioxononanoyl-CoA => Acetyl-CoA + 7-Carboxy-4-methyl-5-oxoheptanoyl-CoA. 9-Carboxy-6-methyl-3,7-dioxononanoyl-CoA + CoA <=> 7-Carboxy-4-methyl-5-oxoheptanoyl-CoA + Acetyl-CoA (R13483, EC 2.3.1.16). Catalysed by acetyl-CoA acyltransferase: fadA.
3,24-Dioxocholest-4-en-26-oyl-CoA => Propanoyl-CoA + 3-Oxochol-4-en-24-oyl-CoA. 3,24-Dioxocholest-4-en-26-oyl-CoA + CoA <=> 3-Oxochol-4-en-24-oyl-CoA + Propanoyl-CoA (R13467, EC 2.3.1.16). Catalysed by acetyl-CoA acyltransferase: fadA.
3,22-Dioxochol-4-en-24-oyl-CoA => Acetyl-CoA + 3-Oxopregnene-20-carboxyl-CoA. 3,22-Dioxochol-4-en-24-oyl-CoA + CoA <=> 3-Oxopregnene-20-carboxyl-CoA + Acetyl-CoA (R13471, EC 2.3.1.16). Catalysed by acetyl-CoA acyltransferase: fadA.
